ecModel (Yeast-Species-GEMs, ec_Lachancea_thermotolerans_GEM): Tryptophan metabolism
Organism: Lachancea thermotolerans
34 reactions and 21 genes.

1. aldehyde dehydrogenase (acetylaldehyde, NAD) (r_0174), EC 1.2.1.5
   acetaldehyde + H2O + NAD -> acetate + 2 H+ + NADH  (mitochondrion)
   Genes: C5DFX3_LACTC or C5DIF9_LACTC or C5DBR6_LACTC

2. aldehyde dehydrogenase (acetylaldehyde, NADP) (r_0175), EC 1.2.1.5
   acetaldehyde + H2O + NADP(+) -> acetate + 2 H+ + NADPH  (mitochondrion)
   Genes: C5DFX3_LACTC or C5DIF9_LACTC or C5DBR6_LACTC

3. aldehyde dehydrogenase (indole-3-acetaldehyde, NAD) (r_0176), EC 1.2.1.5
   H2O + indol-3-ylacetaldehyde + NAD -> 2 H+ + indole-3-acetate + NADH  (mitochondrion)
   Genes: C5DFX3_LACTC or C5DIF9_LACTC or C5DBR6_LACTC

4. aldehyde dehydrogenase (indole-3-acetaldehyde, NADP) (r_0178), EC 1.2.1.5
   H2O + indol-3-ylacetaldehyde + NADP(+) -> 2 H+ + indole-3-acetate + NADPH  (mitochondrion)
   Genes: C5DFX3_LACTC or C5DIF9_LACTC or C5DBR6_LACTC

5. Aminobutyraldehyde dehydrogenase (r_0201), EC 1.2.1.5
   4-aminobutanal + H2O + NAD -> gamma-aminobutyrate + 2 H+ + NADH  (mitochondrion)
   Genes: C5DFX3_LACTC or C5DIF9_LACTC or C5DBR6_LACTC

6. L-tryptophan:oxygen 2,3-oxidoreductase (decyclizing) (r_0694), EC 1.13.11.52
   L-tryptophan + oxygen -> N-formyl-L-kynurenine  (cytoplasm)
   Genes: C5DE11_LACTC

7. N-formyl-L-kynurenine amidohydrolase (r_0762), EC 3.5.1.9
   H2O + N-formyl-L-kynurenine -> formate + H+ + L-kynurenine  (cytoplasm)
   Genes: C5DLV9_LACTC

8. kynurenine aminotransferase (r_2112), EC 2.6.1.7
   L-kynurenine + pyruvate -> L-alanine + kynurenic acid  (cytoplasm)
   Genes: C5E361_LACTC

9. kynurenine aminotransferase (reversible) (r_2112_REV), EC 2.6.1.7
   L-alanine + kynurenic acid -> L-kynurenine + pyruvate  (cytoplasm)
   Genes: C5E361_LACTC

10. kynureninase (No1) (r_0670No1)
   H2O + L-kynurenine + 0.0012077 prot_C5DKW4 -> anthranilate + H+ + L-alanine  (cytoplasm)
   Genes: C5DKW4_LACTC

11. kynurenine 3-monooxygenase (No1) (r_0671No1)
   H+ + L-kynurenine + NADPH + oxygen + 0.00013684 prot_C5DE27 -> 3-hydroxy-L-kynurenine + H2O + NADP(+)  (cytoplasm)
   Genes: C5DE27_LACTC

12. 3-hydroxy-L-kynurenine hydrolase (No1) (r_0045No1)
   3-hydroxy-L-kynurenine + H2O + 7.9365e-05 prot_C5DKW4 -> 3-hydroxyanthranilate + L-alanine  (cytoplasm)
   Genes: C5DKW4_LACTC

13. aldehyde dehydrogenase (acetaldehyde, NADP) (r_0173), EC 1.2.1.4
   acetaldehyde + H2O + NADP(+) -> acetate + 2 H+ + NADPH  (cytoplasm)
   Genes: C5DFX3_LACTC or C5DIF9_LACTC or C5DBR6_LACTC

14. aldehyde dehydrogenase (indole-3-acetaldehyde, NADP) (r_0177), EC 1.2.1.4
   H2O + indol-3-ylacetaldehyde + NADP(+) -> 2 H+ + indole-3-acetate + NADPH  (cytoplasm)
   Genes: C5DFX3_LACTC or C5DIF9_LACTC or C5DBR6_LACTC

15. N-formyltyrosine oxidase (r_0763), EC 1.14.14.-
   H+ + 2 N-formyl-L-tyrosine + NADPH -> N,N'-diformyldityrosine + NADP(+)  (cytoplasm)
   Genes: C5DLR6_LACTC and C5DLR7_LACTC

16. phytoceramidase (r_0920), EC 1.14.14.-
   cerotic acid + phytosphingosine -> ceramide-2 (C26)  (endoplasmic reticulum)
   Genes: C5DLR6_LACTC

17. catalase (No1) (r_0255No1)
   2 hydrogen peroxide + 2.2222e-09 prot_C5DLD8 -> 2 H2O + oxygen  (cytoplasm)
   Genes: C5DLD8_LACTC

18. catalase (No1) (r_0256No1)
   2 hydrogen peroxide [peroxisome] + 1.2346e-07 prot_C5DID4 [cytoplasm] -> 2 H2O [peroxisome] + oxygen [peroxisome]
   Genes: C5DID4_LACTC

19. 2-aminoadipate transaminase (r_0018), EC 2.6.1.39, 2.6.1.57, 2.6.1.7
   2-oxoadipic acid + L-glutamate -> 2-oxoglutarate + L-2-aminoadipate  (cytoplasm)
   Genes: C5DNT2_LACTC or C5DNT2_LACTC or C5DLN0_LACTC or C5E361_LACTC

20. phenylalanine transaminase (r_0851), EC 2.6.1.39, 2.6.1.57
   2-oxoglutarate + L-phenylalanine -> keto-phenylpyruvate + L-glutamate  (cytoplasm)
   Genes: C5DLN0_LACTC

21. phenylalanine transaminase (reversible) (r_0851_REV), EC 2.6.1.39, 2.6.1.57
   keto-phenylpyruvate + L-glutamate -> 2-oxoglutarate + L-phenylalanine  (cytoplasm)
   Genes: C5DLN0_LACTC

22. tryptophan transaminase (r_1056), EC 2.6.1.39, 2.6.1.57
   2-oxoglutarate + L-tryptophan -> indole-3-pyruvate + L-glutamate  (cytoplasm)
   Genes: C5DLN0_LACTC

23. tyrosine transaminase (r_1063), EC 2.6.1.39, 2.6.1.57
   3-(4-hydroxyphenyl)pyruvate + L-glutamate -> 2-oxoglutarate + L-tyrosine  (cytoplasm)
   Genes: C5DLN0_LACTC

24. 2-aminoadipate transaminase (reversible) (r_0018_REV), EC 2.6.1.39, 2.6.1.57, 2.6.1.7
   2-oxoglutarate + L-2-aminoadipate -> 2-oxoadipic acid + L-glutamate  (cytoplasm)
   Genes: C5DNT2_LACTC or C5DNT2_LACTC or C5DLN0_LACTC or C5E361_LACTC

25. tyrosine transaminase (reversible) (r_1063_REV), EC 2.6.1.39, 2.6.1.57
   2-oxoglutarate + L-tyrosine -> 3-(4-hydroxyphenyl)pyruvate + L-glutamate  (cytoplasm)
   Genes: C5DLN0_LACTC

26. acetyl-CoA C-acetyltransferase (r_0103), EC 2.3.1.9
   2 acetyl-CoA -> acetoacetyl-CoA + CoA  (cytoplasm)
   Genes: C5DIB4_LACTC

27. acetyl-CoA C-acetyltransferase (reversible) (r_0103_REV), EC 2.3.1.9
   acetoacetyl-CoA + CoA -> 2 acetyl-CoA  (cytoplasm)
   Genes: C5DIB4_LACTC

28. acetyl-CoA C-acetyltransferase (r_0104), EC 2.3.1.9
   2 acetyl-CoA -> acetoacetyl-CoA + CoA  (mitochondrion)
   Genes: C5DIB4_LACTC

29. acetyl-CoA C-acetyltransferase (reversible) (r_0104_REV), EC 2.3.1.9
   acetoacetyl-CoA + CoA -> 2 acetyl-CoA  (mitochondrion)
   Genes: C5DIB4_LACTC

30. glycine-cleavage complex (lipoamide) (arm) (arm_r_0505)
   dihydrolipoamide + NAD -> pmet_r_0505  (mitochondrion)
   Genes: (C5DFY8_LACTC and C5DEC3_LACTC and C5DBI9_LACTC and C5E278_LACTC) or (C5DMW4_LACTC and C5DBI9_LACTC and C5DMI7_LACTC)

31. glycine-cleavage complex (lipoamide) (No1) (r_0505No1)
   3.0899e-07 prot_C5DBI9 [cytoplasm] + 3.0899e-07 prot_C5DEC3 [cytoplasm] + 3.0899e-07 prot_C5DFY8 [cytoplasm] + 3.0899e-07 prot_C5E278 [cytoplasm] + pmet_r_0505 [mitochondrion] -> H+ [mitochondrion] + lipoamide [mitochondrion] + NADH [mitochondrion]
   Genes: C5DFY8_LACTC and C5DEC3_LACTC and C5DBI9_LACTC and C5E278_LACTC

32. oxoglutarate dehydrogenase (lipoamide) (No1) (r_0832No1)
   2-oxoglutarate [mitochondrion] + H+ [mitochondrion] + lipoamide [mitochondrion] + 4.2801e-07 prot_C5DBI9 [cytoplasm] + 4.2801e-07 prot_C5DMI7 [cytoplasm] + 4.2801e-07 prot_C5DMW4 [cytoplasm] -> CO2 [mitochondrion] + S(8)-succinyldihydrolipoamide [mitochondrion]
   Genes: C5DMW4_LACTC and C5DBI9_LACTC and C5DMI7_LACTC

33. oxoglutarate dehydrogenase (dihydrolipoamide S-succinyltransferase) (No1) (r_0831No1)
   CoA [mitochondrion] + S(8)-succinyldihydrolipoamide [mitochondrion] + 3.0899e-07 prot_C5DBI9 [cytoplasm] + 3.0899e-07 prot_C5DMI7 [cytoplasm] + 3.0899e-07 prot_C5DMW4 [cytoplasm] -> dihydrolipoamide [mitochondrion] + succinyl-CoA [mitochondrion]
   Genes: C5DMW4_LACTC and C5DBI9_LACTC and C5DMI7_LACTC

34. glycine-cleavage complex (lipoamide) (No2) (r_0505No2)
   3.0899e-07 prot_C5DBI9 [cytoplasm] + pmet_r_0505 [mitochondrion] + 3.0899e-07 prot_C5DMI7 [cytoplasm] + 3.0899e-07 prot_C5DMW4 [cytoplasm] -> H+ [mitochondrion] + lipoamide [mitochondrion] + NADH [mitochondrion]
   Genes: C5DMW4_LACTC and C5DBI9_LACTC and C5DMI7_LACTC